Amino acid metabolism > degradation > branched-chain amino acid > acyl-CoA dehydrogenase oxidation
Carpinus fangiana, MapMan bin assignment (PLAZA 5.0)

Identifier: 4.2.7.8
Parent bin: Amino acid metabolism > degradation > branched-chain amino acid
Child terms with annotated genes: Amino acid metabolism > degradation > branched-chain amino acid > acyl-CoA dehydrogenase oxidation > ETF electron transfer flavoprotein heterodimer (4); Amino acid metabolism > degradation > branched-chain amino acid > acyl-CoA dehydrogenase oxidation > electron transfer flavoprotein-ubiquinone oxidoreductase (ETF-QO) (2)

Amino acid metabolism > degradation > branched-chain amino acid > acyl-CoA dehydrogenase oxidation > ETF electron transfer flavoprotein heterodimer (4):
- Cfa027367
- Cfa008326
- Cfa020400
- Cfa021602

Amino acid metabolism > degradation > branched-chain amino acid > acyl-CoA dehydrogenase oxidation > electron transfer flavoprotein-ubiquinone oxidoreductase (ETF-QO) (2):
Cfa015189, Cfa026422
